# Hcrt
Organism: Rattus norvegicus (translated from human by orthology)
Modification: phosphorylation
Evidence: text mining, prediction, high-throughput screens or automatic expansion of pathway diagrams; not curated as such by hand; the effect may be indirect
Protein name: Hypocretin neuropeptide precursor

Proteins and sites reported downstream:
Kdr: Tyr1171 [Sparser; PMID 17110601]
Ppp1r1b: Thr75 [Sparser; PMID 28257887]
Stat3: Tyr705 [Sparser; PMID 20307106]